Carbohydrate metabolism > starch metabolism > granule initiation > initiation factor (MFP1)
Physcomitrium patens, MapMan bin assignment (MapMan store resource 542)

Identifier: 3.2.1.4
Parent bin: Carbohydrate metabolism > starch metabolism > granule initiation

Genes assigned to this bin (1):
- pp3c2_8610v3.1
